# Carbohydrate metabolism > starch metabolism > biosynthesis > plastidial phosphoglucomutase

Organism: Lotus japonicus
Source: MapMan bin assignment (PLAZA 5.0)

Genes assigned to this bin (1):
- Lj5g0007692

Identifier: 3.2.2.2
Parent bin: Carbohydrate metabolism > starch metabolism > biosynthesis
